DNA replication in Vibrio thalassae

Class: Genetic information processing. Proteins placed by automatic annotation (unreviewed entries).

Member: ribonucleoside-diphosphate reductase (EC 1.17.4.1). Genes: nrdA (VTH8203_01290, A0A240EI76)
  a 2'-deoxyribonucleoside 5'-diphosphate + [thioredoxin]-disulfide + H2O = a ribonucleoside 5'-diphosphate + [thioredoxin]-dithiol [RHEA:23252]
Other members. Genes: nrdB (VTH8203_01291, A0A240EGJ5)
